Organism: Setaria viridis
Source: MapMan bin assignment (PLAZA 5.0)

Genes assigned to this bin (1):
- LOC117855062 (galactinol--sucrose galactosyltransferase)

MapMan bin: Carbohydrate metabolism > oligosaccharide metabolism > raffinose synthase
Identifier: 3.4.2
Parent bin: Carbohydrate metabolism > oligosaccharide metabolism
